UMP biosynthesis via de novo pathway in Allostreptomyces psammosilenae

Class: Pyrimidine metabolism. Proteins placed by automatic annotation (unreviewed entries).

Sub-pathway: (S)-dihydroorotate from bicarbonate
Step 1 of 3: carbamoyl-phosphate synthase (glutamine-hydrolyzing) (EC 6.3.5.5); glutaminase (EC 3.5.1.2). Genes: carA (FHU37_001924, A0A853A2K3)
  hydrogencarbonate + L-glutamine + 2 ATP + H2O = carbamoyl phosphate + L-glutamate + 2 ADP + phosphate + 2 H(+) [RHEA:18633]
  L-glutamine + H2O = L-glutamate + NH4(+) [RHEA:15889]
Step 1 of 3: carbamoyl-phosphate synthase (glutamine-hydrolyzing) (EC 6.3.5.5); carbamoyl-phosphate synthase (ammonia) (EC 6.3.4.16). Genes: carB (FHU37_001923, A0A852ZUM3)
  hydrogencarbonate + L-glutamine + 2 ATP + H2O = carbamoyl phosphate + L-glutamate + 2 ADP + phosphate + 2 H(+) [RHEA:18633]
  hydrogencarbonate + NH4(+) + 2 ATP = carbamoyl phosphate + 2 ADP + phosphate + 2 H(+) [RHEA:18029]
Step 2 of 3: aspartate carbamoyltransferase (EC 2.1.3.2). Genes: pyrB (FHU37_001927, A0A852ZW37)
  carbamoyl phosphate + L-aspartate = N-carbamoyl-L-aspartate + phosphate + H(+) [RHEA:20013]
Step 3 of 3: dihydroorotase (EC 3.5.2.3). Genes: pyrC (FHU37_001926, A0A852ZRG4)
  (S)-dihydroorotate + H2O = N-carbamoyl-L-aspartate + H(+) [RHEA:24296]

Sub-pathway: UMP from orotate
Step 1 of 2: orotate phosphoribosyltransferase (EC 2.4.2.10). Genes: pyrE (FHU37_002177, A0A852ZWX4)
  orotidine 5'-phosphate + diphosphate = orotate + 5-phospho-alpha-D-ribose 1-diphosphate [RHEA:10380]
Step 2 of 2: orotidine-5'-phosphate decarboxylase (EC 4.1.1.23). Genes: pyrF (FHU37_001920, A0A852ZTU2)
  orotidine 5'-phosphate + H(+) = UMP + CO2 [RHEA:11596]

Not placed at a step:
Member. Genes: pyrD (FHU37_001921, A0A853A3C1)
  (S)-dihydroorotate + A = orotate + AH2 [RHEA:18073]
